beta-Alanine metabolism - Malassezia sympodialis
KEGG pathway msym00410
Organism: Malassezia sympodialis (Eukaryotes > Fungi > Basidiomycetes > Malasseziomycetes)
The steps and any description are KEGG's general ones. This genome's genes are matched to them by orthology.
Class: Metabolism > Metabolism of other amino acids

Malonate semialdehyde pathway, propanoyl-CoA => acetyl-CoA (module M00013, partly present):
Step 1: Propanoyl-CoA <=> Propenoyl-CoA. Propanoyl-CoA + Oxygen <=> Propenoyl-CoA + Hydrogen peroxide (R12356, EC 1.3.3.6). Catalysed by acyl-CoA oxidase: MSY001_3480.
Step 2: Propenoyl-CoA <=> 3-Hydroxypropionyl-CoA. 3-Hydroxypropionyl-CoA <=> Propenoyl-CoA + H2O (R03045, EC 4.2.1.17, 4.2.1.-). Catalysed by enoyl-CoA hydratase: MSY001_1415; multifunctional beta-oxidation protein: MSY001_3125.
Step 3: 3-Hydroxypropionyl-CoA <=> 3-Hydroxypropanoate. 3-Hydroxypropanoate + CoA <=> 3-Hydroxypropionyl-CoA + H2O (R03158, EC 3.1.2.4). Catalysed by 3-hydroxyisobutyryl-CoA hydrolase: MSY001_3417.
Step 4: 3-Hydroxypropanoate <=> 3-Oxopropanoate. Reaction R01608. No gene is listed for this step.
Step 5: 3-Oxopropanoate => Acetyl-CoA. Reaction R00705 or R00706. No gene is listed for this step.

Further reactions:
beta-Alanine <=> 3-Oxopropanoate. beta-Alanine + 2-Oxoglutarate <=> 3-Oxopropanoate + L-Glutamate (R00908, EC 2.6.1.19). Catalysed by 4-aminobutyrate aminotransferase: MSY001_0192.
beta-Alanine => Pantothenate. ATP + (R)-Pantoate + beta-Alanine <=> AMP + Diphosphate + Pantothenate (R02473, EC 6.3.2.1). Catalysed by pantoate--beta-alanine ligase: MSY001_2630.
L-Aspartate => beta-Alanine. L-Aspartate <=> beta-Alanine + CO2 (R00489, EC 4.1.1.15). Catalysed by glutamate decarboxylase: MSY001_1532.
3-Aminopropanal => beta-Alanine. 3-Aminopropanal + NAD+ + H2O <=> beta-Alanine + NADH + H+ (R00904, EC 1.2.1.3). Catalysed by aldehyde dehydrogenase (NAD+): MSY001_1262.
4-Aminobutyraldehyde => 4-Aminobutanoate. 4-Aminobutyraldehyde + NAD+ + H2O <=> 4-Aminobutanoate + NADH + H+ (R02549, EC 1.2.1.3). Catalysed by aldehyde dehydrogenase (NAD+): MSY001_1262.
1,3-Diaminopropane => 3-Aminopropanal. 1,3-Diaminopropane + Oxygen + H2O <=> 3-Aminopropanal + Ammonia + Hydrogen peroxide (R03139, EC 1.4.3.21). Catalysed by primary-amine oxidase: MSY001_3499.
